# Polyketide sugar unit biosynthesis - Cronobacter turicensis
KEGG pathway ctu00523
Organism: Cronobacter turicensis (Prokaryotes > Bacteria > Enterobacteria > Cronobacter)
The steps and any description are KEGG's general ones. This genome's genes are matched to them by orthology.
Class: Metabolism > Metabolism of terpenoids and polyketides

dTDP-L-Rha biosynthesis, Glc-1P => dTDP-L-Rha (module M00793, partly present)
Step 1: D-Glucose 1-phosphate => dTDP-glucose. dTTP + D-Glucose 1-phosphate <=> Diphosphate + dTDP-glucose (R02328, EC 2.7.7.24). Catalysed by glucose-1-phosphate thymidylyltransferase: rmlA2 (CTU_02250).
Step 2: dTDP-glucose => dTDP-4-oxo-6-deoxy-D-glucose. dTDP-glucose <=> dTDP-4-oxo-6-deoxy-D-glucose + H2O (R06513, EC 4.2.1.46). Catalysed by dTDP-glucose 4,6-dehydratase: rffG (CTU_02240).
Step 3: dTDP-4-oxo-6-deoxy-D-glucose => dTDP-4-dehydro-beta-L-rhamnose. Reaction R06514. No gene is listed for this step.
Step 4: dTDP-4-dehydro-beta-L-rhamnose => dTDP-L-rhamnose. Reaction R02777. No gene is listed for this step.
